One subsystem of EMBL GEMs Geodermatophilus telluris DSM 45421, a genome-scale metabolic model of Geodermatophilus telluris DSM 45421: 6 reactions and 2 genes.
The model file names no subsystems; reactions are grouped by the subsystem or pathway that their identifiers have in BiGG, VMH, KEGG or MetaCyc, so a group may be only a fragment of its pathway.

- H2O + NAD+ + Benzaldehyde => 2 H+ + NADH + Benzoate in the cytosol. Benzaldehyde dehydrogenase (EC 1.2.1.29), encoded by WP_091366671.1.
- ATP + CoA + 4 H+ + Benzoate => AMP + Diphosphate + Benzoyl-CoA in the cytosol. Benzoate CoA ligase (EC 6.2.1.25), encoded by WP_091369108.1.
- 4 H+ + Succinyl-CoA + Benzoate <=> Succinate + Benzoyl-CoA in the cytosol. Succinyl:benzoate CoA transferase, no gene assigned.
- 4-Hydroxybenzoate + Succinyl-CoA <=> Succinate + 4 hydroxybenoyl CoA in the cytosol. Succinyl:4-hydroxybenzoate CoA transferase, no gene assigned.
- H2O + NAD+ + 4-Hydroxybenzaldehyde => 4-Hydroxybenzoate + 2 H+ + NADH in the cytosol. VNDH 2 (EC 1.2.1.64), encoded by WP_091366671.1.
- 4-Hydroxybenzoate + ATP + CoA => AMP + Diphosphate + 4 hydroxybenoyl CoA in the cytosol. 4-hydroxybenzoate--coenzyme A ligase (EC 6.2.1.27), encoded by WP_091369108.1.

Genes: WP_091369108.1, WP_091366671.1

Subsystem: Aromatic Compound degradation